Butanoate metabolism in Desulfofundulus thermobenzoicus

Class: Lipid metabolism. Proteins placed by automatic annotation (unreviewed entries).

Member. Genes: GFC01_16770 (A0A6N7IXI5)
  butanoate + acetyl-CoA = butanoyl-CoA + acetate [RHEA:30071]
Other members. Genes: GFC01_17415 (A0A6N7IV87)
